Carbohydrate-active enzymes of one genome, by CAZy family (locus or protein name [GenBank protein]).
Glycoside Hydrolases (GH) in 29 proteins; GlycosylTransferases (GT) in 31 proteins; Polysaccharide Lyases (PL) in 2 proteins; Carbohydrate Esterases (CE) in 3 proteins; Carbohydrate-Binding Modules (CBM) in 7 proteins

GH1 (1): NMD91_02425 [XEG91134.1]
GH2 (2): NMD91_07155 [XEG92197.1]; NMD91_02210 (UidA) [XEG91097.1]
GH3 (2): NMD91_05200 (BglX) [XEG91608.1]; NMD91_08780 (NagZ) [XEG89432.1]
GH4 (2): NMD91_02255 [XEG91105.1]; NMD91_07255 [XEG91974.1]
GH8 (1): NMD91_00645 (BcsZ) [XEG90825.1]
GH20 (1): NMD91_04135 [XEG92167.1]
GH23 (5): NMD91_03895 [XEG91385.1]; NMD91_12200 (MltF) [XEG90017.1]; NMD91_13300 (SltY) [XEG92268.1]; NMD91_14660 (MltC) [XEG90444.1]; NMD91_08905 [XEG89455.1]
GH23+CBM50+CBM50 (1): NMD91_03135 (MltD) [XEG91255.1]
GH32 (1): NMD91_07350 [XEG91988.1]
GH73 (1): NMD91_10450 (FlgJ) [XEG89714.1]
GH77 (1): NMD91_01010 (MalQ) [XEG90887.1]
GH102 (1): NMD91_12470 (MltA) [XEG90069.1]
GH103 (1): NMD91_04655 (MltB) [XEG91514.1]
GH105 (1): NMD91_04550 [XEG91494.1]
GH108 (1): NMD91_07580 [XEG92031.1]
GH154 (1): NMD91_04565 [XEG91497.1]
GH186 (1): NMD91_10820 [XEG89777.1]
GHnc (2): NMD91_16715 [XEG92343.1]; NMD91_06425 (MltG) [XEG91835.1]
GT2 (7): NMD91_07140 [XEG91955.1]; NMD91_10220 (ArnC) [XEG89676.1]; NMD91_07185 [XEG91961.1]; NMD91_15640 [XEG90603.1]; NMD91_10625 [XEG89742.1]; NMD91_00635 (BcsA) [XEG90823.1]; NMD91_10815 (MdoH) [XEG89776.1]
GT4 (6): NMD91_15625 [XEG90601.1]; NMD91_15600 [XEG90596.1]; NMD91_15605 [XEG90597.1]; NMD91_15610 [XEG90598.1]; NMD91_10610 [XEG89739.1]; NMD91_10615 [XEG89740.1]
GT5 (1): NMD91_00985 (GlgA) [XEG90882.1]
GT9 (3): NMD91_15590 (RfaC) [XEG90595.1]; NMD91_15585 (RfaF) [XEG90594.1]; NMD91_15620 (RfaQ) [XEG90600.1]
GT19 (1): NMD91_12310 (LpxB) [XEG90039.1]
GT30 (1): NMD91_15635 (WaaA) [XEG90602.1]
GT35 (3): NMD91_00980 (GlgP) [XEG92140.1]; NMD91_03780 (GlgP) [XEG91364.1]; NMD91_01015 (MalP) [XEG90888.1]
GT51 (3): NMD91_13355 (MtgA) [XEG90220.1]; NMD91_12570 (MrcB) [XEG90084.1]; NMD91_01160 (MrcA) [XEG90916.1]
GT56 (1): NMD91_15435 [XEG90567.1]
GT83 (1): NMD91_10205 (ArnT) [XEG89673.1]
GT119 (1): NMD91_03945 (MrdB) [XEG91395.1]
GT120 (1): NMD91_15430 (WzyE) [XEG90566.1]
GT135 (1): NMD91_10620 (WzY) [XEG89741.1]
GTnc (1): NMD91_15595 (fragment) [XEG92296.1]
PL8 (2): NMD91_02675 [XEG91180.1]; NMD91_02670 [XEG91179.1]
CE9 (2): NMD91_04105 (NagA) [XEG91418.1]; NMD91_04545 (NagA) [XEG92171.1]
CE11 (1): NMD91_12820 (LpxC) [XEG90131.1]
CBM34+GH13 (1): NMD91_11745 (MalZ) [XEG89938.1]
CBM48+GH13 (2): NMD91_01000 (GlgB) [XEG90885.1]; NMD91_00995 (GlgX) [XEG90884.1]
CBM50 (2): NMD91_09605 (MepM) [XEG89575.1]; NMD91_02875 (NlpD) [XEG91217.1]
CBM50+CBM50 (1): NMD91_14275 (AmiB) [XEG92282.1]

This is Edwardsiella tarda GT123.